Exchange and demand reactions in Klebsiella pneumoniae ERR2221372
Subsystem of AGORA2 Klebsiella pneumoniae ERR2221372, a genome-scale metabolic model of Klebsiella pneumoniae ERR2221372, version 2.01. It holds 1 reaction.

Boundary reactions, extracellular, both ways: mucolactone.